A KEGG organism pathway
Organism: Pseudemcibacter aquimaris (Prokaryotes > Bacteria > Alphaproteobacteria > Pseudemcibacter)
Genes are placed on KEGG's reference pathway by orthology. The organism may not use every step.

[Reactions]
  Nitrate <=> Nitrite. Nitrite + Acceptor + H2O <=> Nitrate + Reduced acceptor (R00798, EC 1.7.99.-). Catalysed by nitrate reductase / nitrite oxidoreductase, beta subunit: narH (KW060_15670); nitrate reductase gamma subunit: narI (KW060_15660).
  Nitrate => Nitrite. Nitrate + Hydroquinone <=> Nitrite + Quinone + H2O (R09497, EC 1.7.5.1). Catalysed by nitrate reductase / nitrite oxidoreductase, beta subunit: narH; nitrate reductase gamma subunit: narI.
  Ammonia => L-Glutamine. ATP + L-Glutamate + Ammonia <=> ADP + Orthophosphate + L-Glutamine (R00253, EC 6.3.1.2). Catalysed by glutamine synthetase: KW060_01040, glnA (KW060_05245).
  L-Glutamate <=> Ammonia. L-Glutamate + NAD+ + H2O <=> 2-Oxoglutarate + Ammonia + NADH + H+ (R00243, EC 1.4.1.2). Catalysed by glutamate dehydrogenase: KW060_15605.
  L-Glutamate <=> Ammonia. L-Glutamate + NADP+ + H2O <=> 2-Oxoglutarate + Ammonia + NADPH + H+ (R00248, EC 1.4.1.13). Catalysed by glutamate synthase (NADPH) large chain: gltB (KW060_00105); glutamate synthase (NADPH) small chain: KW060_00100.
  L-Glutamine => L-Glutamate. 2 L-Glutamate + NADP+ <=> L-Glutamine + 2-Oxoglutarate + NADPH + H+ (R00114, EC 1.4.1.13). Catalysed by glutamate synthase (NADPH) large chain: gltB; glutamate synthase (NADPH) small chain: KW060_00100.
  Nitrile => Ammonia. Nitrile + 2 H2O <=> Carboxylate + Ammonia (R00540, EC 3.5.5.1). Catalysed by nitrilase: KW060_05865, KW060_11080.

Name of this pathway: Nitrogen metabolism - Pseudemcibacter aquimaris
KEGG pathway paqi00910
Class: Metabolism > Energy metabolism
